Reactions with no subsystem in Aeromonas bestiarum (part 1 of 3)
Subsystem of Aeromonas_bestiarum_S12_bc12_testmultiplegenomes (TheMEMOLab/SalmonMicrobialGenomeAtlas_SMGA), a genome-scale metabolic model of Aeromonas bestiarum. It holds 312 reactions and 257 genes.

1. ferrocytochrome c hydrogen peroxide oxidoreductase, EC 1.11.1.5
   2 H2O + 2 Ferricytochrome c-553 -> 2 H+ + Hydrogen peroxide + 2 Ferrocytochrome c-553  (cytosol)
   Genes: Aeromonas_bestiarum_S12_bc12__testmultiplegenomes.RAST.CDS.856

2. polyphosphate kinase, EC 2.7.4.1
   ATP + H+ + Diphosphate <-> ADP + Inorganic triphosphate  (cytosol)
   Genes: Aeromonas_bestiarum_S12_bc12__testmultiplegenomes.RAST.CDS.1427

3. Triphosphate phosphohydrolase, EC 3.6.1.1, 3.6.1.25
   H2O + Inorganic triphosphate -> 2 H+ + Phosphate + Diphosphate  (cytosol)
   Genes: Aeromonas_bestiarum_S12_bc12__testmultiplegenomes.RAST.CDS.478

4. adenylate kinase Inorganic triphosphate
   AMP + Inorganic triphosphate <-> ADP + Diphosphate  (cytosol)
   Genes: Aeromonas_bestiarum_S12_bc12__testmultiplegenomes.RAST.CDS.2428

5. R_rxn42230, EC 2.5.1.17
   2 ATP + Reduced-Flavoproteins + 2 Cbi(II) <-> 3 H+ + 2 Inorganic triphosphate + 2 Adenosyl cobinamide + Oxidized-Flavoproteins  (cytosol)
   Genes: Aeromonas_bestiarum_S12_bc12__testmultiplegenomes.RAST.CDS.2486 or Aeromonas_bestiarum_S12_bc12__testmultiplegenomes.RAST.CDS.58

6. D Mannitol 1 phosphate NAD plus 5 oxidoreductase, EC 1.1.1.17
   NAD+ + D-Mannitol 1-phosphate <-> H+ + NADH + D-Fructose 6-phosphate  (cytosol)
   Genes: Aeromonas_bestiarum_S12_bc12__testmultiplegenomes.RAST.CDS.3940

7. D glucose 6 phosphate aldose ketose isomerase, EC 5.3.1.9
   D-Glucose 6-phosphate <-> D-Fructose 6-phosphate  (cytosol)
   Genes: Aeromonas_bestiarum_S12_bc12__testmultiplegenomes.RAST.CDS.4350

8. D mannose 6 phosphate aldose ketose isomerase, EC 5.3.1.8
   D-Mannose 6-phosphate <-> D-Fructose 6-phosphate  (cytosol)
   Genes: Aeromonas_bestiarum_S12_bc12__testmultiplegenomes.RAST.CDS.2938

9. ATP D fructose 6 phosphotransferase, EC 2.7.1.1, 2.7.1.4
   ATP + D-Fructose -> H+ + ADP + D-Fructose 6-phosphate  (cytosol)
   Genes: Aeromonas_bestiarum_S12_bc12__testmultiplegenomes.RAST.CDS.1283

10. 6 phospho beta D glucosyl 1 4 D glucose 6 phosphoglucohydrolase, EC 3.2.1.86
   H2O + 6-Phospho-beta-D-glucosyl-(1,4)-D-glucose -> D-Glucose + D-Glucose 6-phosphate  (cytosol)
   Genes: Aeromonas_bestiarum_S12_bc12__testmultiplegenomes.RAST.CDS.2315

11. Arbutin 6 phosphate glucohydrolase, EC 3.2.1.86
   H2O + Arbutin 6-phosphate <-> D-Glucose 6-phosphate + Hydroquinone  (cytosol)
   Genes: Aeromonas_bestiarum_S12_bc12__testmultiplegenomes.RAST.CDS.2315

12. Lactose galactohydrolase, EC 3.2.1.108, 3.2.1.23
   H2O + Lactose <-> D-Glucose + D-Galactose  (cytosol)
   Genes: Aeromonas_bestiarum_S12_bc12__testmultiplegenomes.RAST.CDS.112

13. Amylomaltase maltohexaose, EC 2.4.1.25
   Maltose + Maltohexaose <-> D-Glucose + Maltoheptaose  (cytosol)
   Genes: Aeromonas_bestiarum_S12_bc12__testmultiplegenomes.RAST.CDS.618

14. Maltodextrin glucosidase maltopentaose
   H2O + Maltopentaose <-> D-Glucose + Maltotetraose  (cytosol)
   Genes: Aeromonas_bestiarum_S12_bc12__testmultiplegenomes.RAST.CDS.59

15. Maltodextrin glucosidase maltohexaose
   H2O + Maltohexaose <-> D-Glucose + Maltopentaose  (cytosol)
   Genes: Aeromonas_bestiarum_S12_bc12__testmultiplegenomes.RAST.CDS.59

16. Maltodextrin phosphorylase maltopentaose
   Phosphate + Maltopentaose <-> D-Glucose 1-phosphate + Maltotetraose  (cytosol)
   Genes: Aeromonas_bestiarum_S12_bc12__testmultiplegenomes.RAST.CDS.1972

17. Maltodextrin phosphorylase maltohexaose
   Phosphate + Maltohexaose <-> D-Glucose 1-phosphate + Maltopentaose  (cytosol)
   Genes: Aeromonas_bestiarum_S12_bc12__testmultiplegenomes.RAST.CDS.1972

18. Cystathionine L homocysteine lyase deaminating, EC 4.4.1.8
   H2O + L-Cystathionine -> Pyruvate + Ammonium + L-Homocysteine  (cytosol)
   Genes: Aeromonas_bestiarum_S12_bc12__testmultiplegenomes.RAST.CDS.1148

19. CTP pyruvate 2 O phosphotransferase, EC 2.7.1.40
   Pyruvate + CTP -> H+ + Phosphoenolpyruvate + CDP  (cytosol)
   Genes: Aeromonas_bestiarum_S12_bc12__testmultiplegenomes.RAST.CDS.3030 or Aeromonas_bestiarum_S12_bc12__testmultiplegenomes.RAST.CDS.1204

20. ribonucleoside diphosphate reductase CDP glutaredoxin
   CDP + grxr <-> H2O + DCDP + grxo  (cytosol)
   Genes: Aeromonas_bestiarum_S12_bc12__testmultiplegenomes.RAST.CDS.1702

21. phosphoadenylyl sulfate reductase glutaredoxin, EC 1.8.4.8
   3'-Phosphoadenylyl sulfate + grxr <-> H+ + Adenosine 3',5'-bisphosphate + Sulfite + grxo  (cytosol)
   Genes: Aeromonas_bestiarum_S12_bc12__testmultiplegenomes.RAST.CDS.1702

22. ribonucleoside diphosphate reductase ADP glutaredoxin
   ADP + grxr <-> H2O + DADP + grxo  (cytosol)
   Genes: Aeromonas_bestiarum_S12_bc12__testmultiplegenomes.RAST.CDS.1702

23. Guanylate kinase
   H+ + GMP + DATP <-> GDP + DADP  (cytosol)
   Genes: Aeromonas_bestiarum_S12_bc12__testmultiplegenomes.RAST.CDS.4389

24. ribonucleoside diphosphate reductase UDP glutaredoxin
   UDP + grxr <-> H2O + DUDP + grxo  (cytosol)
   Genes: Aeromonas_bestiarum_S12_bc12__testmultiplegenomes.RAST.CDS.1702

25. Adenosine 3 5 bisphosphate 3 phosphohydrolase, EC 3.1.3.7
   H2O + Adenosine 3',5'-bisphosphate -> Phosphate + AMP  (cytosol)
   Genes: Aeromonas_bestiarum_S12_bc12__testmultiplegenomes.RAST.CDS.2946 or Aeromonas_bestiarum_S12_bc12__testmultiplegenomes.RAST.CDS.775 or Aeromonas_bestiarum_S12_bc12__testmultiplegenomes.RAST.CDS.3904

26. UTP pyruvate 2 O phosphotransferase, EC 2.7.1.40
   Pyruvate + UTP -> H+ + UDP + Phosphoenolpyruvate  (cytosol)
   Genes: Aeromonas_bestiarum_S12_bc12__testmultiplegenomes.RAST.CDS.3030 or Aeromonas_bestiarum_S12_bc12__testmultiplegenomes.RAST.CDS.1204

27. 3 Phospho D glyceroyl phosphate phosphohydrolase, EC 3.6.1.7
   H2O + 3-Phospho-D-glyceroyl phosphate -> H+ + Phosphate + 3-Phospho-D-glycerate  (cytosol)
   Genes: Aeromonas_bestiarum_S12_bc12__testmultiplegenomes.RAST.CDS.2174 or Aeromonas_bestiarum_S12_bc12__testmultiplegenomes.RAST.CDS.2452

28. Acetyl CoA maltose O acetyltransferase, EC 2.3.1.79
   Maltose + Acetyl-CoA -> CoA + Acetyl-maltose  (cytosol)
   Genes: Aeromonas_bestiarum_S12_bc12__testmultiplegenomes.RAST.CDS.3871

29. Dihydrolipoamide NAD plus oxidoreductase, EC 1.8.1.4
   NAD+ + Dihydrolipoamide <-> H+ + NADH + Lipoamide  (cytosol)
   Genes: (Aeromonas_bestiarum_S12_bc12__testmultiplegenomes.RAST.CDS.3418 or Aeromonas_bestiarum_S12_bc12__testmultiplegenomes.RAST.CDS.393) or Aeromonas_bestiarum_S12_bc12__testmultiplegenomes.RAST.CDS.393

30. 3 Hydroxy 2 methylpropanoate NAD plus oxidoreductase, EC 1.1.1.31
   NAD+ + 3-Hydroxy-2-methylpropanoate <-> H+ + NADH + 2-Methyl-3-oxopropanoate  (cytosol)
   Genes: (Aeromonas_bestiarum_S12_bc12__testmultiplegenomes.RAST.CDS.2254 or Aeromonas_bestiarum_S12_bc12__testmultiplegenomes.RAST.CDS.4536) or Aeromonas_bestiarum_S12_bc12__testmultiplegenomes.RAST.CDS.2334

31. 2 Methyl 3 oxopropanoate NAD plus oxidoreductase CoA propanoylating, EC 1.2.1.27
   NAD+ + CoA + 2-Methyl-3-oxopropanoate <-> CO2 + NADH + Propanoyl-CoA  (cytosol)
   Genes: Aeromonas_bestiarum_S12_bc12__testmultiplegenomes.RAST.CDS.2338

32. D O Phosphoserine phosphohydrolase, EC 3.1.3.3
   H2O + D-O-Phosphoserine -> Phosphate + D-Serine  (cytosol)
   Genes: Aeromonas_bestiarum_S12_bc12__testmultiplegenomes.RAST.CDS.4081

33. Branched chain acyl CoA dehydrogenase, EC 1.3.99.12
   FADH2 + Trans-2-Methylbut-2-enoyl-CoA -> H+ + FAD + 2-Methylbutanoyl-CoA  (cytosol)
   Genes: Aeromonas_bestiarum_S12_bc12__testmultiplegenomes.RAST.CDS.2337

34. O Succinylbenzoyl CoA 1 4 dihydroxy 2 naphthoate lyase, EC 4.1.3.36
   O-Succinylbenzoyl-CoA -> CoA + 1,4-Dihydroxy-2-naphthoate  (cytosol)
   Genes: Aeromonas_bestiarum_S12_bc12__testmultiplegenomes.RAST.CDS.3970

35. S 2 Aceto 2 hydroxybutanoate pyruvate lyase carboxylating, EC 2.2.1.6
   Hydroxy ethyl Thiamin diphosphate + 2-Oxobutanoate <-> Thiamine diphosphate + (S)-2-Aceto-2-hydroxybutanoate  (cytosol)
   Genes: (Aeromonas_bestiarum_S12_bc12__testmultiplegenomes.RAST.CDS.38 or Aeromonas_bestiarum_S12_bc12__testmultiplegenomes.RAST.CDS.3575) and (Aeromonas_bestiarum_S12_bc12__testmultiplegenomes.RAST.CDS.39 or Aeromonas_bestiarum_S12_bc12__testmultiplegenomes.RAST.CDS.3573)

36. GramNegativeBiomass auto biomass
   40.1102 ATP + 35.5403 H2O + 0.00280616 Thiamine diphosphate + 0.00280616 Riboflavin + 0.00280616 Fe2+ + 0.00280616 Iron (Fe3+) + 0.00280616 NAD+ + 0.00280616 NADP+ + 0.219088 L-Glutamate + 0.219088 L-Glutamine + 0.00280616 Reduced glutathione + 0.00280616 CoA + 0.0908319 UTP + 0.00280616 FMN + 0.00280616 FAD + 0.00280616 Pyridoxal 5'-phosphate + 0.127801 L-Methionine + 0.00280616 S-Adenosyl-L-methionine + 0.179456 L-Serine + 0.427934 L-Alanine + 0.00280616 Protoheme + 0.135407 GTP + 0.200831 L-Aspartate + 0.50987 Glycine + 0.00280616 UDP-N-acetyl-D-glucosamine + 0.285438 L-Lysine + 0.200831 L-Asparagine + 0.0841036 CTP + 0.00280616 Sulfate + 0.246697 L-Arginine + 0.00280616 Putrescine + 0.0472019 L-Tryptophan + 0.154519 L-Phenylalanine + 0.120677 L-Tyrosine + 0.211073 L-Threonine + 0.0761465 L-Cysteine + 0.00280616 5,6,7,8-Tetrahydrofolate + 0.00280616 10-Formyltetrahydrofolate + 0.00280616 5-Methyltetrahydrofolate + 0.00280616 Biotin + 0.375389 L-Leucine + 0.0127511 DATP + 0.0792636 L-Histidine + 0.352233 L-Valine + 0.184355 L-Proline + 0.00280616 Adenosylcobalamin + 0.0192869 DGTP + 0.00280616 Spermidine + 0.0127511 DTTP + 0.241799 L-Isoleucine + 0.0192869 DCTP + 0.00280616 Siroheme + 0.0250106 Undecaprenyl diphosphate + 0.00280616 Zinc + 0.00280616 Potassium + 0.00280616 ACP + 0.00280616 Calcium + 0.00280616 Copper + 0.00280616 Magnesium + 0.00280616 Manganese + 0.00280616 Chloride + 0.00280616 Co2+ + 0.00280616 Ubiquinone-8 + 0.00280616 Menaquinone 8 + 0.00280616 2-Demethylmenaquinone 8 + 0.0250106 Core oligosaccharide lipid A + 0.0311453 Phosphatidylglycerol (dioctadecanoyl, n-C18:0) + 0.0311453 Phosphatidylethanolamine (dioctadecanoyl, n-C18:0) + 0.0250106 PGP + 0.0311453 Cardiolipin (tetraoctadecanoyl, n-C18:0) + proteinsynth + dnarep + rnatrans -> 40 H+ + 40 ADP + 39.9972 Phosphate + Biomass: total + 0.484594 Diphosphate + 0.00280616 5,6-Dimethylbenzimidazole + 0.00280616 Cobinamide + 0.00280616 Apoprotein + 0.0250106 PGPm1  (cytosol)

37. Peptidoglycan subunit synthesis
   Undecaprenyl-diphospho-N-acetylmuramoyl-(N-acetylglucosamine)-L-ala-D-glu-meso-2,6-diaminopimeloyl-D-ala-D-ala + PGPm1 <-> Undecaprenyl diphosphate + PGP  (cytosol)
   Genes: Aeromonas_bestiarum_S12_bc12__testmultiplegenomes.RAST.CDS.706 or Aeromonas_bestiarum_S12_bc12__testmultiplegenomes.RAST.CDS.1062

38. ATP L selenomethione S adenosyltransferase, EC 2.5.1.6
   ATP + H2O + Selenomethionine -> H+ + Phosphate + Diphosphate + Se-Adenosylselenomethionine  (cytosol)
   Genes: Aeromonas_bestiarum_S12_bc12__testmultiplegenomes.RAST.CDS.1131

39. dTDP 6 deoxy L mannose NADP plus 4 oxidoreductase, EC 1.1.1.133
   NADP+ + gdprmn <-> H+ + NADPH + gdpormn  (cytosol)
   Genes: Aeromonas_bestiarum_S12_bc12__testmultiplegenomes.RAST.CDS.1377

40. Undecaprenyl diphospho N acetylmuramoyl N acetylglucosamine, EC 6.3.1.2
   ATP + Ammonium + Undecaprenyl-diphospho-N-acetylmuramoyl-(N-acetylglucosamine)-L-alanyl-D-glutamyl-L-lysyl-D-alanyl-D-alanine -> H+ + ADP + Phosphate + Undecaprenyl-diphospho-N-acetylmuramoyl-(N-acetylglucosamine)-L-alanyl-D-glutaminyl-L-lysyl-D-alanyl-D-alanine  (cytosol)
   Genes: Aeromonas_bestiarum_S12_bc12__testmultiplegenomes.RAST.CDS.4230

41. Undecaprenyl diphospho N acetylmuramoyl N acetylglucosamine, EC 6.3.1.2
   ATP + Ammonium + Undecaprenyl-diphospho-N-acetylmuramoyl-(N-acetylglucosamine)-L-ala-D-glu-meso-2,6-diaminopimeloyl-D-ala-D-ala -> H+ + ADP + Phosphate + Undecaprenyl-diphospho-N-acetylmuramoyl-(N-acetylglucosamine)-L-alanyl-D-glutaminyl-meso-2,6-diaminopimeloyl-D-alanyl-D-alanine  (cytosol)
   Genes: Aeromonas_bestiarum_S12_bc12__testmultiplegenomes.RAST.CDS.4230

42. R05613, EC 2.5.1.-, 2.5.1.33
   Isopentenyl diphosphate + All trans Pentaprenyl diphosphate -> H+ + Diphosphate + All trans Hexaprenyl diphosphate  (cytosol)
   Genes: Aeromonas_bestiarum_S12_bc12__testmultiplegenomes.RAST.CDS.3532

43. R05612, EC 2.5.1.-, 2.5.1.30
   Isopentenyl diphosphate + All trans Hexaprenyl diphosphate -> H+ + Diphosphate + All-trans-Heptaprenyl diphosphate  (cytosol)
   Genes: Aeromonas_bestiarum_S12_bc12__testmultiplegenomes.RAST.CDS.3532

44. nitric oxide NADPH2 oxygen oxidoreductase, EC 1.14.12.17
   2 O2 + NADH + 2 Nitric oxide -> H+ + NAD+ + 2 Nitrate  (cytosol)
   Genes: Aeromonas_bestiarum_S12_bc12__testmultiplegenomes.RAST.CDS.3809

45. nitric oxide NADPH2 oxygen oxidoreductase, EC 1.14.12.17
   2 O2 + NADPH + 2 Nitric oxide -> H+ + NADP+ + 2 Nitrate  (cytosol)
   Genes: Aeromonas_bestiarum_S12_bc12__testmultiplegenomes.RAST.CDS.3809

46. R06063
   H2O + 5-Hydroxyisourate -> H+ + CO2 + alltn_R  (cytosol)
   Genes: unknown gene

47. R06064
   H2O + 5-Hydroxyisourate -> H+ + CO2 + Allantoin  (cytosol)
   Genes: unknown gene

48. FACOAL140ISO, EC 6.2.1.3
   ATP + CoA + Fatty acid (Iso-C14:0) -> Diphosphate + AMP + itdcoa  (cytosol)
   Genes: Aeromonas_bestiarum_S12_bc12__testmultiplegenomes.RAST.CDS.1856 or Aeromonas_bestiarum_S12_bc12__testmultiplegenomes.RAST.CDS.3525 or Aeromonas_bestiarum_S12_bc12__testmultiplegenomes.RAST.CDS.3744 or Aeromonas_bestiarum_S12_bc12__testmultiplegenomes.RAST.CDS.2202 or Aeromonas_bestiarum_S12_bc12__testmultiplegenomes.RAST.CDS.1040

49. isotetradecanoyl glycerol 3 phosphate O acyltransferase, EC 2.3.1.15
   Glycerol 3-phosphate + itdcoa -> CoA + 1itdecg3p  (cytosol)
   Genes: Aeromonas_bestiarum_S12_bc12__testmultiplegenomes.RAST.CDS.4548 or Aeromonas_bestiarum_S12_bc12__testmultiplegenomes.RAST.CDS.4549 or Aeromonas_bestiarum_S12_bc12__testmultiplegenomes.RAST.CDS.4321 or Aeromonas_bestiarum_S12_bc12__testmultiplegenomes.RAST.CDS.4550

50. FACOAL150anteiso, EC 6.2.1.3
   ATP + CoA + Fatty acid (Anteiso-C15:0) -> Diphosphate + AMP + aipdcoa  (cytosol)
   Genes: Aeromonas_bestiarum_S12_bc12__testmultiplegenomes.RAST.CDS.2202 or Aeromonas_bestiarum_S12_bc12__testmultiplegenomes.RAST.CDS.3744 or Aeromonas_bestiarum_S12_bc12__testmultiplegenomes.RAST.CDS.3525 or Aeromonas_bestiarum_S12_bc12__testmultiplegenomes.RAST.CDS.1856 or Aeromonas_bestiarum_S12_bc12__testmultiplegenomes.RAST.CDS.1040

51. anteisopentadecanoyl glycerol 3 phosphate O acyltransferase, EC 2.3.1.15
   Glycerol 3-phosphate + aipdcoa -> CoA + 1aipdecg3p  (cytosol)
   Genes: Aeromonas_bestiarum_S12_bc12__testmultiplegenomes.RAST.CDS.4550 or Aeromonas_bestiarum_S12_bc12__testmultiplegenomes.RAST.CDS.4548 or Aeromonas_bestiarum_S12_bc12__testmultiplegenomes.RAST.CDS.4321 or Aeromonas_bestiarum_S12_bc12__testmultiplegenomes.RAST.CDS.4549

52. FACOAL150ISO, EC 6.2.1.3
   ATP + CoA + Fatty acid (Iso-C15:0) -> Diphosphate + AMP + ipdcoa  (cytosol)
   Genes: Aeromonas_bestiarum_S12_bc12__testmultiplegenomes.RAST.CDS.1856 or Aeromonas_bestiarum_S12_bc12__testmultiplegenomes.RAST.CDS.3525 or Aeromonas_bestiarum_S12_bc12__testmultiplegenomes.RAST.CDS.3744 or Aeromonas_bestiarum_S12_bc12__testmultiplegenomes.RAST.CDS.2202 or Aeromonas_bestiarum_S12_bc12__testmultiplegenomes.RAST.CDS.1040

53. isopentadecanoyl glycerol 3 phosphate O acyltransferase, EC 2.3.1.15
   Glycerol 3-phosphate + ipdcoa -> CoA + 1ipdecg3p  (cytosol)
   Genes: Aeromonas_bestiarum_S12_bc12__testmultiplegenomes.RAST.CDS.4321 or Aeromonas_bestiarum_S12_bc12__testmultiplegenomes.RAST.CDS.4549 or Aeromonas_bestiarum_S12_bc12__testmultiplegenomes.RAST.CDS.4548 or Aeromonas_bestiarum_S12_bc12__testmultiplegenomes.RAST.CDS.4550

54. FACOAL160ISO, EC 6.2.1.3
   ATP + CoA + Fatty acid (iso-C16:0) -> Diphosphate + AMP + ihdcoa  (cytosol)
   Genes: Aeromonas_bestiarum_S12_bc12__testmultiplegenomes.RAST.CDS.3525 or Aeromonas_bestiarum_S12_bc12__testmultiplegenomes.RAST.CDS.1856 or Aeromonas_bestiarum_S12_bc12__testmultiplegenomes.RAST.CDS.2202 or Aeromonas_bestiarum_S12_bc12__testmultiplegenomes.RAST.CDS.3744 or Aeromonas_bestiarum_S12_bc12__testmultiplegenomes.RAST.CDS.1040

55. isohexadecanoyl glycerol 3 phosphate O acyltransferase, EC 2.3.1.15
   Glycerol 3-phosphate + ihdcoa -> CoA + 1ihdecg3p  (cytosol)
   Genes: Aeromonas_bestiarum_S12_bc12__testmultiplegenomes.RAST.CDS.4550 or Aeromonas_bestiarum_S12_bc12__testmultiplegenomes.RAST.CDS.4548 or Aeromonas_bestiarum_S12_bc12__testmultiplegenomes.RAST.CDS.4549 or Aeromonas_bestiarum_S12_bc12__testmultiplegenomes.RAST.CDS.4321

56. FACOAL170anteiso, EC 6.2.1.3
   ATP + CoA + Fatty acid (Anteiso-C17:0) -> Diphosphate + AMP + aihpdcoa  (cytosol)
   Genes: Aeromonas_bestiarum_S12_bc12__testmultiplegenomes.RAST.CDS.1040 or Aeromonas_bestiarum_S12_bc12__testmultiplegenomes.RAST.CDS.2202 or Aeromonas_bestiarum_S12_bc12__testmultiplegenomes.RAST.CDS.3744 or Aeromonas_bestiarum_S12_bc12__testmultiplegenomes.RAST.CDS.1856 or Aeromonas_bestiarum_S12_bc12__testmultiplegenomes.RAST.CDS.3525

57. anteisoheptadecanoyl glycerol 3 phosphate O acyltransferase, EC 2.3.1.15
   Glycerol 3-phosphate + aihpdcoa -> CoA + 1aihpdecg3p  (cytosol)
   Genes: Aeromonas_bestiarum_S12_bc12__testmultiplegenomes.RAST.CDS.4549 or Aeromonas_bestiarum_S12_bc12__testmultiplegenomes.RAST.CDS.4321 or Aeromonas_bestiarum_S12_bc12__testmultiplegenomes.RAST.CDS.4548 or Aeromonas_bestiarum_S12_bc12__testmultiplegenomes.RAST.CDS.4550

58. FACOAL170ISO, EC 6.2.1.3
   ATP + CoA + Fatty acid (Iso-C17:0) -> Diphosphate + AMP + ihpdcoa  (cytosol)
   Genes: Aeromonas_bestiarum_S12_bc12__testmultiplegenomes.RAST.CDS.1040 or Aeromonas_bestiarum_S12_bc12__testmultiplegenomes.RAST.CDS.3525 or Aeromonas_bestiarum_S12_bc12__testmultiplegenomes.RAST.CDS.1856 or Aeromonas_bestiarum_S12_bc12__testmultiplegenomes.RAST.CDS.3744 or Aeromonas_bestiarum_S12_bc12__testmultiplegenomes.RAST.CDS.2202

59. isoheptadecanoyl glycerol 3 phosphate O acyltransferase, EC 2.3.1.15
   Glycerol 3-phosphate + ihpdcoa -> CoA + 1ihpdecg3p  (cytosol)
   Genes: Aeromonas_bestiarum_S12_bc12__testmultiplegenomes.RAST.CDS.4549 or Aeromonas_bestiarum_S12_bc12__testmultiplegenomes.RAST.CDS.4321 or Aeromonas_bestiarum_S12_bc12__testmultiplegenomes.RAST.CDS.4548 or Aeromonas_bestiarum_S12_bc12__testmultiplegenomes.RAST.CDS.4550

60. 4 methyl 3 hydroxy hexanoyl ACP hydro lyase, EC 4.2.1.0
   4-methyl-3-hydroxy-hexanoyl-ACP <-> H2O + 4mthex2eACP  (cytosol)
   Genes: Aeromonas_bestiarum_S12_bc12__testmultiplegenomes.RAST.CDS.3227 or Aeromonas_bestiarum_S12_bc12__testmultiplegenomes.RAST.CDS.2117

61. 6 methyl 3 hydroxy octanoyl ACP hydro lyase, EC 4.2.1.0
   6m3hocACP <-> H2O + 6mtoct2eACP  (cytosol)
   Genes: Aeromonas_bestiarum_S12_bc12__testmultiplegenomes.RAST.CDS.2117

62. 8 methyl 3 hydroxy decanoyl ACP hydro lyase, EC 4.2.1.0
   8m3hdcaACP <-> H2O + 8mtdec2eACP  (cytosol)
   Genes: Aeromonas_bestiarum_S12_bc12__testmultiplegenomes.RAST.CDS.2117

63. 10 methyl 3 hydroxy dodecanoyl ACP hydro lyase, EC 4.2.1.0
   10m3hddcaACP <-> H2O + 10mtddec2eACP  (cytosol)
   Genes: Aeromonas_bestiarum_S12_bc12__testmultiplegenomes.RAST.CDS.3227 or Aeromonas_bestiarum_S12_bc12__testmultiplegenomes.RAST.CDS.2117

64. 12 methyl 3 hydroxy tetra decanoyl ACP hydro lyase, EC 4.2.1.0
   12m3hmyrsACP <-> H2O + 12mtmrs2eACP  (cytosol)
   Genes: Aeromonas_bestiarum_S12_bc12__testmultiplegenomes.RAST.CDS.2117

65. 14 methyl 3 hydroxy hexa decanoyl ACP hydro lyase, EC 4.2.1.0
   14m3hpalmACP <-> H2O + 14mtpalm2eACP  (cytosol)
   Genes: Aeromonas_bestiarum_S12_bc12__testmultiplegenomes.RAST.CDS.3227 or Aeromonas_bestiarum_S12_bc12__testmultiplegenomes.RAST.CDS.2117

66. 5 methyl 3 hydroxy hexanoyl ACP hydro lyase, EC 4.2.1.0
   5m3hhexACP <-> H2O + 5mthex2eACP  (cytosol)
   Genes: Aeromonas_bestiarum_S12_bc12__testmultiplegenomes.RAST.CDS.3227 or Aeromonas_bestiarum_S12_bc12__testmultiplegenomes.RAST.CDS.2117

67. 7 methyl 3 hydroxy octanoyl ACP hydro lyase, EC 4.2.1.0
   7m3hocACP <-> H2O + 7mtoct2eACP  (cytosol)
   Genes: Aeromonas_bestiarum_S12_bc12__testmultiplegenomes.RAST.CDS.3227 or Aeromonas_bestiarum_S12_bc12__testmultiplegenomes.RAST.CDS.2117

68. 9 methyl 3 hydroxy decanoyl ACP hydro lyase, EC 4.2.1.0
   9m3hdcaACP <-> H2O + 9mtdec2eACP  (cytosol)
   Genes: Aeromonas_bestiarum_S12_bc12__testmultiplegenomes.RAST.CDS.2117

69. 11 methyl 3 hydroxy dodecanoyl ACP hydro lyase, EC 4.2.1.0
   11m3hddcaACP <-> H2O + 11mtddec2eACP  (cytosol)
   Genes: Aeromonas_bestiarum_S12_bc12__testmultiplegenomes.RAST.CDS.2117 or Aeromonas_bestiarum_S12_bc12__testmultiplegenomes.RAST.CDS.3227

70. 13 methyl 3 hydroxy tetra decanoyl ACP hydro lyase, EC 4.2.1.0
   13m3hmyrsACP <-> H2O + 13mtmrs2eACP  (cytosol)
   Genes: Aeromonas_bestiarum_S12_bc12__testmultiplegenomes.RAST.CDS.2117

71. 15 methyl 3 hydroxy hexa decanoyl ACP hydro lyase, EC 4.2.1.0
   15m3hpalmACP <-> H2O + 15mtpalm2eACP  (cytosol)
   Genes: Aeromonas_bestiarum_S12_bc12__testmultiplegenomes.RAST.CDS.2117 or Aeromonas_bestiarum_S12_bc12__testmultiplegenomes.RAST.CDS.3227

72. Acyl carrier protein acetyltransferase
   CoA + Myristoyl-ACP (n-C14:0ACP) <-> Tetradecanoyl-CoA (n-C14:0CoA) + ACP  (cytosol)
   Genes: Aeromonas_bestiarum_S12_bc12__testmultiplegenomes.RAST.CDS.2152

73. stearyl ACP acyl carrier protein transferase, EC 2.3.1.3
   H+ + CoA + Octadecanoyl-ACP (n-C18:0ACP) <-> ACP + Stearoyl-CoA (n-C18:0CoA)  (cytosol)
   Genes: Aeromonas_bestiarum_S12_bc12__testmultiplegenomes.RAST.CDS.2152

74. acyl acyl carrier protein synthetase n C14 1, EC 6.2.1.20
   ATP + ACP + Tetradecenoate (n-C14:1) -> 2 H+ + Diphosphate + AMP + Cis-tetradec-7-enoyl-[acyl-carrier protein] (n-C14:1)  (cytosol)
   Genes: Aeromonas_bestiarum_S12_bc12__testmultiplegenomes.RAST.CDS.864 or Aeromonas_bestiarum_S12_bc12__testmultiplegenomes.RAST.CDS.863 or Aeromonas_bestiarum_S12_bc12__testmultiplegenomes.RAST.CDS.2150

75. glycerol 3 phosphate acyltransferase C14 1, EC 2.3.1.15
   2 H+ + Glycerol 3-phosphate + Cis-tetradec-7-enoyl-[acyl-carrier protein] (n-C14:1) -> ACP + 1-tetradec-7-enoyl-sn-glycerol 3-phosphate  (cytosol)
   Genes: (Aeromonas_bestiarum_S12_bc12__testmultiplegenomes.RAST.CDS.4550 or Aeromonas_bestiarum_S12_bc12__testmultiplegenomes.RAST.CDS.4548 or Aeromonas_bestiarum_S12_bc12__testmultiplegenomes.RAST.CDS.4321 or Aeromonas_bestiarum_S12_bc12__testmultiplegenomes.RAST.CDS.4549) or (Aeromonas_bestiarum_S12_bc12__testmultiplegenomes.RAST.CDS.863 or Aeromonas_bestiarum_S12_bc12__testmultiplegenomes.RAST.CDS.864 or Aeromonas_bestiarum_S12_bc12__testmultiplegenomes.RAST.CDS.2150)

76. Lysophospholipase L1 2 acylglycerophosphotidate n C14 1 periplasm, EC 3.1.1.5
   H2O + 1-tetradec-7-enoyl-sn-glycerol 3-phosphate -> 2 H+ + Glycerol 3-phosphate + Tetradecenoate (n-C14:1)  (cytosol)
   Genes: Aeromonas_bestiarum_S12_bc12__testmultiplegenomes.RAST.CDS.1590 or Aeromonas_bestiarum_S12_bc12__testmultiplegenomes.RAST.CDS.4394

77. glycerol 3 phosphate acyltransferase C12 0, EC 2.3.1.15
   Glycerol 3-phosphate + Dodecanoyl-ACP (n-C12:0ACP) -> ACP + 1-dodecanoyl-sn-glycerol 3-phosphate  (cytosol)
   Genes: (Aeromonas_bestiarum_S12_bc12__testmultiplegenomes.RAST.CDS.4550 or Aeromonas_bestiarum_S12_bc12__testmultiplegenomes.RAST.CDS.4549 or Aeromonas_bestiarum_S12_bc12__testmultiplegenomes.RAST.CDS.4321 or Aeromonas_bestiarum_S12_bc12__testmultiplegenomes.RAST.CDS.4548) or (Aeromonas_bestiarum_S12_bc12__testmultiplegenomes.RAST.CDS.864 or Aeromonas_bestiarum_S12_bc12__testmultiplegenomes.RAST.CDS.863 or Aeromonas_bestiarum_S12_bc12__testmultiplegenomes.RAST.CDS.2150)

78. Lysophospholipase L1 2 acylglycerophosphotidate n C12 0 periplasm, EC 3.1.1.5
   H2O + 1-dodecanoyl-sn-glycerol 3-phosphate <-> H+ + Glycerol 3-phosphate + Dodecanoate (n-C12:0)  (cytosol)
   Genes: Aeromonas_bestiarum_S12_bc12__testmultiplegenomes.RAST.CDS.1590 or Aeromonas_bestiarum_S12_bc12__testmultiplegenomes.RAST.CDS.4394

79. laurate acyl carrier protein ligase, EC 6.2.1.20
   ATP + ACP + Dodecanoate (n-C12:0) -> H+ + Diphosphate + AMP + Dodecanoyl-ACP (n-C12:0ACP)  (cytosol)
   Genes: Aeromonas_bestiarum_S12_bc12__testmultiplegenomes.RAST.CDS.863 or Aeromonas_bestiarum_S12_bc12__testmultiplegenomes.RAST.CDS.864 or Aeromonas_bestiarum_S12_bc12__testmultiplegenomes.RAST.CDS.2150

80. Lysophospholipase L1 2 acylglycerophosphoethanolamine n C12 0 periplasm, EC 3.1.1.5
   H2O + 1-Acyl-sn-glycero-3-phosphoethanolamine (n-C12:0) <-> H+ + Sn-Glycero-3-phosphoethanolamine + Dodecanoate (n-C12:0)  (cytosol)
   Genes: Aeromonas_bestiarum_S12_bc12__testmultiplegenomes.RAST.CDS.1590 or Aeromonas_bestiarum_S12_bc12__testmultiplegenomes.RAST.CDS.4394

81. Lysophospholipase L1 2 acylglycerophosphoglycerol n C12 0 periplasm, EC 3.1.1.5
   H2O + 1-Acyl-sn-glycero-3-phosphoglycerol (n-C12:0) <-> H+ + Dodecanoate (n-C12:0) + Glycerophosphoglycerol  (cytosol)
   Genes: Aeromonas_bestiarum_S12_bc12__testmultiplegenomes.RAST.CDS.1590 or Aeromonas_bestiarum_S12_bc12__testmultiplegenomes.RAST.CDS.4394

82. Lysophospholipase L2 2 acylglycerophosphotidate n C12 0, EC 3.1.1.5
   H2O + 2-dodecanoyl-sn-glycerol 3-phosphate <-> 2 H+ + Glycerol 3-phosphate + Dodecanoate (n-C12:0)  (cytosol)
   Genes: Aeromonas_bestiarum_S12_bc12__testmultiplegenomes.RAST.CDS.1590 or Aeromonas_bestiarum_S12_bc12__testmultiplegenomes.RAST.CDS.4394

83. Lysophospholipase L2 2 acylglycerophosphoethanolamine n C12 0, EC 3.1.1.5
   H2O + 2-Acyl-sn-glycero-3-phosphoethanolamine (n-C12:0) <-> H+ + Sn-Glycero-3-phosphoethanolamine + Dodecanoate (n-C12:0)  (cytosol)
   Genes: Aeromonas_bestiarum_S12_bc12__testmultiplegenomes.RAST.CDS.1590 or Aeromonas_bestiarum_S12_bc12__testmultiplegenomes.RAST.CDS.4394

84. Lysophospholipase L2 2 acylglycerophosphoglycerol n C12 0, EC 3.1.1.5
   H2O + 2-Acyl-sn-glycero-3-phosphoglycerol (n-C12:0) <-> H+ + Dodecanoate (n-C12:0) + Glycerophosphoglycerol  (cytosol)
   Genes: Aeromonas_bestiarum_S12_bc12__testmultiplegenomes.RAST.CDS.1590 or Aeromonas_bestiarum_S12_bc12__testmultiplegenomes.RAST.CDS.4394

85. Glycerophosphodiester phosphodiesterase, EC 3.1.4.46
   H2O + Glycerophosphoglycerol -> H+ + Glycerol 3-phosphate + Glycerol  (cytosol)
   Genes: Aeromonas_bestiarum_S12_bc12__testmultiplegenomes.RAST.CDS.1051

86. glycerol 3 phosphate acyltransferase C14 0, EC 2.3.1.15
   Glycerol 3-phosphate + Myristoyl-ACP (n-C14:0ACP) -> ACP + 1-tetradecanoyl-sn-glycerol 3-phosphate  (cytosol)
   Genes: Aeromonas_bestiarum_S12_bc12__testmultiplegenomes.RAST.CDS.4550 or Aeromonas_bestiarum_S12_bc12__testmultiplegenomes.RAST.CDS.4548 or Aeromonas_bestiarum_S12_bc12__testmultiplegenomes.RAST.CDS.4549 or Aeromonas_bestiarum_S12_bc12__testmultiplegenomes.RAST.CDS.4321

87. 1 tetradecanoyl sn glycerol 3 phosphate O acyltransferase n C14 0, EC 2.3.1.51
   H+ + Myristoyl-ACP (n-C14:0ACP) + 1-tetradecanoyl-sn-glycerol 3-phosphate -> ACP + 1,2-ditetradecanoyl-sn-glycerol 3-phosphate  (cytosol)
   Genes: Aeromonas_bestiarum_S12_bc12__testmultiplegenomes.RAST.CDS.509

88. acyl acyl carrier protein synthetase n C16 1, EC 6.2.1.20
   ATP + ACP + Hexadecenoate (n-C16:1) -> 2 H+ + Diphosphate + AMP + Cis-hexadec-9-enoyl-[acyl-carrier protein] (n-C16:1)  (cytosol)
   Genes: Aeromonas_bestiarum_S12_bc12__testmultiplegenomes.RAST.CDS.863 or Aeromonas_bestiarum_S12_bc12__testmultiplegenomes.RAST.CDS.864 or Aeromonas_bestiarum_S12_bc12__testmultiplegenomes.RAST.CDS.2150

89. glycerol 3 phosphate acyltransferase C16 1, EC 2.3.1.15
   2 H+ + Glycerol 3-phosphate + Cis-hexadec-9-enoyl-[acyl-carrier protein] (n-C16:1) -> ACP + 1-hexadec-9-enoyl-sn-glycerol 3-phosphate  (cytosol)
   Genes: Aeromonas_bestiarum_S12_bc12__testmultiplegenomes.RAST.CDS.4550 or Aeromonas_bestiarum_S12_bc12__testmultiplegenomes.RAST.CDS.4548 or Aeromonas_bestiarum_S12_bc12__testmultiplegenomes.RAST.CDS.4321 or Aeromonas_bestiarum_S12_bc12__testmultiplegenomes.RAST.CDS.4549

90. Lysophospholipase L1 2 acylglycerophosphotidate n C16 1 periplasm, EC 3.1.1.5
   H2O + 1-hexadec-9-enoyl-sn-glycerol 3-phosphate <-> 2 H+ + Glycerol 3-phosphate + Hexadecenoate (n-C16:1)  (cytosol)
   Genes: Aeromonas_bestiarum_S12_bc12__testmultiplegenomes.RAST.CDS.1590 or Aeromonas_bestiarum_S12_bc12__testmultiplegenomes.RAST.CDS.4394

91. glycerol 3 phosphate acyltransferase C16 0, EC 2.3.1.15
   2 H+ + Glycerol 3-phosphate + Palmitoyl-ACP (n-C16:0ACP) -> ACP + 1-hexadecanoyl-sn-glycerol 3-phosphate  (cytosol)
   Genes: (Aeromonas_bestiarum_S12_bc12__testmultiplegenomes.RAST.CDS.4550 or Aeromonas_bestiarum_S12_bc12__testmultiplegenomes.RAST.CDS.4548 or Aeromonas_bestiarum_S12_bc12__testmultiplegenomes.RAST.CDS.4549 or Aeromonas_bestiarum_S12_bc12__testmultiplegenomes.RAST.CDS.4321) or (Aeromonas_bestiarum_S12_bc12__testmultiplegenomes.RAST.CDS.863 or Aeromonas_bestiarum_S12_bc12__testmultiplegenomes.RAST.CDS.864 or Aeromonas_bestiarum_S12_bc12__testmultiplegenomes.RAST.CDS.2150)

92. Lysophospholipase L1 2 acylglycerophosphotidate n C16 0 periplasm, EC 3.1.1.5
   H2O + 1-hexadecanoyl-sn-glycerol 3-phosphate <-> 2 H+ + Glycerol 3-phosphate + Hexadecanoate (n-C16:0)  (cytosol)
   Genes: Aeromonas_bestiarum_S12_bc12__testmultiplegenomes.RAST.CDS.1590 or Aeromonas_bestiarum_S12_bc12__testmultiplegenomes.RAST.CDS.4394

93. glycerol 3 phosphate acyltransferase C18 0, EC 2.3.1.15
   H+ + Glycerol 3-phosphate + Octadecanoyl-ACP (n-C18:0ACP) -> ACP + 1-octadecanoyl-sn-glycerol 3-phosphate  (cytosol)
   Genes: Aeromonas_bestiarum_S12_bc12__testmultiplegenomes.RAST.CDS.4548 or Aeromonas_bestiarum_S12_bc12__testmultiplegenomes.RAST.CDS.4321 or Aeromonas_bestiarum_S12_bc12__testmultiplegenomes.RAST.CDS.4549 or Aeromonas_bestiarum_S12_bc12__testmultiplegenomes.RAST.CDS.4550

94. Lysophospholipase L1 2 acylglycerophosphotidate n C18 0 periplasm, EC 3.1.1.5
   H2O + 1-octadecanoyl-sn-glycerol 3-phosphate <-> H+ + Glycerol 3-phosphate + Octadecanoate (n-C18:0)  (cytosol)
   Genes: Aeromonas_bestiarum_S12_bc12__testmultiplegenomes.RAST.CDS.1590 or Aeromonas_bestiarum_S12_bc12__testmultiplegenomes.RAST.CDS.4394

95. glycerol 3 phosphate acyltransferase C18 1, EC 2.3.1.15
   2 H+ + Glycerol 3-phosphate + Cis-octadec-11-enoyl-[acyl-carrier protein] (n-C18:1) -> ACP + 1-octadec-11-enoyl-sn-glycerol 3-phosphate  (cytosol)
   Genes: Aeromonas_bestiarum_S12_bc12__testmultiplegenomes.RAST.CDS.4550 or Aeromonas_bestiarum_S12_bc12__testmultiplegenomes.RAST.CDS.4548 or Aeromonas_bestiarum_S12_bc12__testmultiplegenomes.RAST.CDS.4321 or Aeromonas_bestiarum_S12_bc12__testmultiplegenomes.RAST.CDS.4549

96. 1 octadec 7 enoyl sn glycerol 3 phosphate O acyltransferase n C18 1, EC 2.3.1.51
   H+ + 1-octadec-11-enoyl-sn-glycerol 3-phosphate + Cis-octadec-11-enoyl-[acyl-carrier protein] (n-C18:1) -> ACP + 1,2-dioctadec-11-enoyl-sn-glycerol 3-phosphate  (cytosol)
   Genes: Aeromonas_bestiarum_S12_bc12__testmultiplegenomes.RAST.CDS.509

97. diacylglycerol kinase n C18 1, EC 2.7.1.107
   ATP + 1,2-Diacyl-sn-glycerol (dioctadec-11-enoyl, n-C18:1) <-> ADP + 1,2-dioctadec-11-enoyl-sn-glycerol 3-phosphate  (cytosol)
   Genes: Aeromonas_bestiarum_S12_bc12__testmultiplegenomes.RAST.CDS.1583

98. CDP diacylglycerol synthetase n C18 1, EC 2.7.7.41
   CTP + 1,2-dioctadec-11-enoyl-sn-glycerol 3-phosphate -> H+ + Diphosphate + CDP-1,2-dioctadec-11-enoylglycerol  (cytosol)
   Genes: Aeromonas_bestiarum_S12_bc12__testmultiplegenomes.RAST.CDS.3234

99. Phosphatidylglycerol synthase n C18 1, EC 2.7.8.5
   Glycerol 3-phosphate + CDP-1,2-dioctadec-11-enoylglycerol <-> CMP + Phosphatidylglycerophosphate (dioctadec-11-enoyl, n-C18:1)  (cytosol)
   Genes: Aeromonas_bestiarum_S12_bc12__testmultiplegenomes.RAST.CDS.1490

100. phosphatidylglycerol phosphate phosphatase periplasm n C18 1, EC 3.1.3.27
   H2O + Phosphatidylglycerophosphate (dioctadec-11-enoyl, n-C18:1) -> H+ + Phosphate + Phosphatidylglycerol (dioctadec-11-enoyl, n-C18:1)  (cytosol)
   Genes: Aeromonas_bestiarum_S12_bc12__testmultiplegenomes.RAST.CDS.941 or Aeromonas_bestiarum_S12_bc12__testmultiplegenomes.RAST.CDS.1643

101. Phosphatidylserine syntase n C18 1, EC 2.7.8.8
   L-Serine + CDP-1,2-dioctadec-11-enoylglycerol -> 2 H+ + CMP + Phosphatidylserine (dioctadec-11-enoyl, n-C18:1)  (cytosol)
   Genes: Aeromonas_bestiarum_S12_bc12__testmultiplegenomes.RAST.CDS.4218

102. Phosphatidylserine decarboxylase n C18 1, EC 4.1.1.65
   2 H+ + Phosphatidylserine (dioctadec-11-enoyl, n-C18:1) -> CO2 + Phosphatidylethanolamine (dioctadec-11-enoyl, n-C18:1)  (cytosol)
   Genes: Aeromonas_bestiarum_S12_bc12__testmultiplegenomes.RAST.CDS.130 or Aeromonas_bestiarum_S12_bc12__testmultiplegenomes.RAST.CDS.808

103. Lysophospholipase L1 2 acylglycerophosphotidate n C18 1 periplasm, EC 3.1.1.5
   H2O + 1-octadec-11-enoyl-sn-glycerol 3-phosphate <-> 2 H+ + Glycerol 3-phosphate + Octadecenoate (n-C18:1)  (cytosol)
   Genes: Aeromonas_bestiarum_S12_bc12__testmultiplegenomes.RAST.CDS.1590 or Aeromonas_bestiarum_S12_bc12__testmultiplegenomes.RAST.CDS.4394

104. glycerol 3 phosphate dehydrogenase menaquinone 8, EC 1.1.99.5
   Glycerol 3-phosphate + Menaquinone 8 -> Dihydroxyacetone phosphate + Menaquinol 8  (cytosol)
   Genes: Aeromonas_bestiarum_S12_bc12__testmultiplegenomes.RAST.CDS.2673 or (Aeromonas_bestiarum_S12_bc12__testmultiplegenomes.RAST.CDS.1942 and Aeromonas_bestiarum_S12_bc12__testmultiplegenomes.RAST.CDS.1941)

105. Glycerone phosphate phosphohydrolase, EC 3.1.3.1, 3.1.3.2
   H2O + Dihydroxyacetone phosphate -> Phosphate + Dihydroxyacetone  (cytosol)
   Genes: Aeromonas_bestiarum_S12_bc12__testmultiplegenomes.RAST.CDS.1469 or Aeromonas_bestiarum_S12_bc12__testmultiplegenomes.RAST.CDS.1470

106. fumarate reductase, EC 1.3.99.1
   Fumarate + Menaquinol 8 <-> Succinate + Menaquinone 8  (cytosol)
   Genes: Aeromonas_bestiarum_S12_bc12__testmultiplegenomes.RAST.CDS.1045 and Aeromonas_bestiarum_S12_bc12__testmultiplegenomes.RAST.CDS.1890 and Aeromonas_bestiarum_S12_bc12__testmultiplegenomes.RAST.CDS.1891 and Aeromonas_bestiarum_S12_bc12__testmultiplegenomes.RAST.CDS.1046

107. dihydroorotic acid menaquinone 8, EC 1.3.3.1
   dhor_S + Menaquinone 8 -> Orotate + Menaquinol 8  (cytosol)
   Genes: Aeromonas_bestiarum_S12_bc12__testmultiplegenomes.RAST.CDS.2110

108. Trimethylamine N oxide reductase menaquinol 8
   H+ + Menaquinol 8 + Trimethylamine N-oxide <-> H2O + Menaquinone 8 + Trimethylamine  (cytosol)
   Genes: Aeromonas_bestiarum_S12_bc12__testmultiplegenomes.RAST.CDS.169 or Aeromonas_bestiarum_S12_bc12__testmultiplegenomes.RAST.CDS.168

109. NADH dehydrogenase menaquinone 8 0 protons, EC 1.6.5.3
   H+ + NADH + Menaquinone 8 -> NAD+ + Menaquinol 8  (cytosol)
   Genes: Aeromonas_bestiarum_S12_bc12__testmultiplegenomes.RAST.CDS.142 or Aeromonas_bestiarum_S12_bc12__testmultiplegenomes.RAST.CDS.1747

110. R02508, EC 2.5.1.48
   H+ + Succinate + L-Cystathionine <-> L-Cysteine + O-Succinyl-L-homoserine  (cytosol)
   Genes: Aeromonas_bestiarum_S12_bc12__testmultiplegenomes.RAST.CDS.3898